Siroheme biosynthesis in Agrilactobacillus composti DSM 18527 = JCM 14202

Class: Porphyrin-containing compound metabolism. Proteins placed by automatic annotation (unreviewed entries).

Sub-pathway: sirohydrochlorin from precorrin-2
Step 1 of 1: precorrin-2 dehydrogenase (EC 1.3.1.76). Genes: FC83_GL000827 (X0PPR2)
  precorrin-2 + NAD(+) = sirohydrochlorin + NADH + 2 H(+) [RHEA:15613]
